2-methyladeninyl adenosylcobamide biosynthesis from adenosylcobinamide-GDP in Paragemmobacter aquarius
Subsystem of Gemmobacter-aquarius (paromita98/RECONSTRUCTION-OF-GENOME-SCALE-METABOLIC-MODEL), a genome-scale metabolic model of Paragemmobacter aquarius. It holds 6 reactions and 1 gene.

reaction | equation | compartment | EC | gene rule | PMID
rxn02897_c0: Nicotinate-nucleotide:dimethylbenzimidazole phospho-D-ribosyltransferase | Nicotinate ribonucleotide + Dimethylbenzimidazole <-> H+ + Niacin + alpha-Ribazole 5'-phosphate | cytosol | 2.4.2.21 | NZ_CP028918_1_2581903_2580986 | -
rxn03150_c0: alpha-ribazole 5-phosphate phosphatase | H2O + alpha-Ribazole 5'-phosphate -> Phosphate + alpha-Ribazole | cytosol | 3.1.3.73 | - | -
rxn03538_c0: Adenosylcobalamin 5'-phosphate synthase | alpha-Ribazole + Adenosylcobinamide-GDP <-> H+ + GMP + Calomide | cytosol | 2.7.8.26 | - | -
rxn10582_c0: Nicotinate-nucleotide 5-hydroxybenzimidazole phosphoribosyltransferase | Nicotinate ribonucleotide + 5-hydroxybenzimidazole -> H+ + Niacin + N1-(5-Phospho-alpha-D-ribosyl)-5-hydroxybenzimidazole | cytosol | 2.4.2.21 | NZ_CP028918_1_2581903_2580986 | -
rxn46006_c0: adenosylcobinamide-GDP ribazoletransferase | Adenosylcobinamide-GDP + N1-(5-Phospho-alpha-D-ribosyl)-5-hydroxybenzimidazole -> H+ + GMP + Coalpha-[alpha-(5-hydroxybenzimidazolyl)]-Cobeta-adenosylcobamide 5'-phosphate | cytosol | 2.7.8.26 | - | -
rxn48494_c0: adenosylcobalamin/?-ribazole phosphatase | H2O + Coalpha-[alpha-(5-hydroxybenzimidazolyl)]-Cobeta-adenosylcobamide 5'-phosphate -> Phosphate + Coalpha-[alpha-(5-hydroxybenzimidazolyl)]-Cobeta-adenosylcobamide | cytosol | 3.1.3.73 | - | -